Protein export - Microbulbifer spongiae
KEGG pathway mspn03060
Organism: Microbulbifer spongiae (Prokaryotes > Bacteria > other Gammaproteobacteria > Microbulbifer)
The steps and any description are KEGG's general ones. This genome's genes are matched to them by orthology.
Only part of this genome's gene assignments is listed here.
Class: Genetic Information Processing > Folding, sorting and degradation

The protein export is the active transport of proteins from the cytoplasm to the exterior of the cell, or to the periplasmic compartment in Gram-negative bacteria. The sec dependent pathway is the general protein export system that transports newly synthesized proteins into or across the cell membrane. The translocation channel is formed from a conserved trimeric membrane protein complex, called the Sec61/SecY complex. The twin-arginine translocation (Tat) pathway is another protein transport system that transports folded proteins in bacteria, archaea, and chloroplasts. Many Tat systems comprise three functionally different membrane proteins, TatA, TatB, and TatC, but TatA and TatE seem to have overlapping functions, with TatA having by far the more important role.

## Genes
secA (M8T91_11915): preprotein translocase subunit SecA [K03070; EC 7.4.2.8]
secB (M8T91_00625): preprotein translocase subunit SecB [K03071]
secE (M8T91_16045): preprotein translocase subunit SecE [K03073]
secF (M8T91_03345): preprotein translocase subunit SecF [K03074]
secG (M8T91_03495): preprotein translocase subunit SecG [K03075]
secY (M8T91_15855): preprotein translocase subunit SecY [K03076]
lepB (M8T91_05630): signal peptidase I [K03100; EC 3.4.21.89]
lspA (M8T91_15675): signal peptidase II [K03101; EC 3.4.23.36]
ffh (M8T91_07375): signal recognition particle subunit SRP54 [K03106; EC 3.6.5.4]
ftsY (M8T91_18195): fused signal recognition particle receptor [K03110]
tatA (M8T91_17270): sec-independent protein translocase protein TatA [K03116]
tatB (M8T91_17265): sec-independent protein translocase protein TatB [K03117]
tatC (M8T91_17260): sec-independent protein translocase protein TatC [K03118]
yajC (M8T91_11215): preprotein translocase subunit YajC [K03210]
yidC (M8T91_18455): YidC/Oxa1 family membrane protein insertase [K03217]
